Taurine and hypotaurine metabolism in Aspergillus oryzae
Subsystem of pAo_NRRL_5589 (panAsp-GEM), a genome-scale metabolic model of Aspergillus oryzae. It holds 3 reactions and 8 genes.

reaction | equation | compartment | EC | gene rule | PMID
r984: Spontaneous conversion | 3-sulfino-L-alanine -> L-cysteate | cytoplasm | - | - | -
r985: Glutamate decarboxylase | L-cysteate -> CO2 + taurine | cytoplasm | 4.1.1.15 | cluster_1591 or cluster_1815 or cluster_3238 or cluster_6498 | -
r989: Alpha-ketoglutarate-dependent taurine dioxygenase | 2-oxoglutarate + oxygen + taurine -> aminoacetaldehyde + CO2 + H2S + succinate | cytoplasm | 1.14.11.17 | cluster_10804 or cluster_11235 or cluster_1231 or cluster_3571 | -